Glycerol degradation via glycerol kinase pathway in Corynebacterium epidermidicanis

Class: Polyol metabolism. Proteins placed by automatic annotation (unreviewed entries).

Sub-pathway: sn-glycerol 3-phosphate from glycerol
Step 1 of 1: glycerol kinase (EC 2.7.1.30). Genes: glpK (CEPID_02860, A0A0G3GU98)
  glycerol + ATP = sn-glycerol 3-phosphate + ADP + H(+) [RHEA:21644]
